MapMan bin: RNA processing > messenger ribonucleoprotein particle (mRNP)
Species: Chondrus crispus
Database: MapMan bin assignment (Mercator4 X4, Ensembl Plants 39)
Identifier: 16.9
Parent bin: RNA processing
Child terms with annotated genes: RNA processing > messenger ribonucleoprotein particle (mRNP) > mRNP export (8); RNA processing > messenger ribonucleoprotein particle (mRNP) > mRNP remodeling (1); RNA processing > messenger ribonucleoprotein particle (mRNP) > stress granule (1)

RNA processing > messenger ribonucleoprotein particle (mRNP) > mRNP export (8):
CHC_T00002585001, CHC_T00002704001, CHC_T00005533001, CHC_T00010060001, CHC_T00010137001, CHC_T00010223001, CHC_T00010249001, CHC_T00010279001

RNA processing > messenger ribonucleoprotein particle (mRNP) > mRNP remodeling (1):
CHC_T00009449001

RNA processing > messenger ribonucleoprotein particle (mRNP) > stress granule (1):
CHC_T00007835001
